CTP biosynthesis via de novo pathway in Allosphingorhabdus lutea

Class: Pyrimidine metabolism. Proteins placed by automatic annotation (unreviewed entries).

Sub-pathway: UDP from UMP (UMPK route)
Step 1 of 1: UMP kinase (EC 2.7.4.22). Genes: pyrH (LPB140_09220, A0A1L3JCS8)
  UMP + ATP = UDP + ADP [RHEA:24400]

Sub-pathway: CTP from UDP
Step 2 of 2: CTP synthase (glutamine hydrolyzing) (EC 6.3.4.2). Genes: pyrG (LPB140_07270, A0A1L3JBZ5)
  UTP + L-glutamine + ATP + H2O = CTP + L-glutamate + ADP + phosphate + 2 H(+) [RHEA:26426]
  L-glutamine + H2O = L-glutamate + NH4(+) [RHEA:15889]
  UTP + NH4(+) + ATP = CTP + ADP + phosphate + 2 H(+) [RHEA:16597]
